LPS lipid A biosynthesis in Methylophaga frappieri

Class: Bacterial outer membrane biogenesis. Proteins placed by automatic annotation (unreviewed entries).

Member: glucosamine-1-phosphate N-acetyltransferase (EC 2.3.1.157); UDP-N-acetylglucosamine diphosphorylase (EC 2.7.7.23). Genes: glmU (Q7C_1909, I1YJF7)
  alpha-D-glucosamine 1-phosphate + acetyl-CoA = N-acetyl-alpha-D-glucosamine 1-phosphate + CoA + H(+) [RHEA:13725]
  N-acetyl-alpha-D-glucosamine 1-phosphate + UTP + H(+) = UDP-N-acetyl-alpha-D-glucosamine + diphosphate [RHEA:13509]
Member: UDP-3-O-(3-hydroxymyristoyl)glucosamine N-acyltransferase (EC 2.3.1.191). Genes: lpxD (Q7C_713, I1YG41)
  a UDP-3-O-[(3R)-3-hydroxyacyl]-alpha-D-glucosamine + a (3R)-hydroxyacyl-[ACP] = a UDP-2-N,3-O-bis[(3R)-3-hydroxyacyl]-alpha-D-glucosamine + holo-[ACP] + H(+) [RHEA:53836]
Member: lipid-A-disaccharide synthase (EC 2.4.1.182). Genes: lpxB (Q7C_2445, I1YKX7)
  a lipid X + a UDP-2-N,3-O-bis[(3R)-3-hydroxyacyl]-alpha-D-glucosamine = a lipid A disaccharide + UDP + H(+) [RHEA:67828]
